AGORA2 Slackia exigua ATCC 700122: Urea cycle
Organism: Slackia exigua ATCC 700122
6 reactions and 9 genes.

reaction | equation | compartment | EC | gene rule | PMID
ACGS: N-acetylglutamate synthase | Acetyl-CoA + L-glutamate -> N-acetyl-L-glutamate(2-) + CoA + H+ | cytosol | 2.3.1.1 | 649764.3.1719_19_1.peg or 649764.3.1719_19_1.peg | -
ACODAr: Acetylornithine deacetylase, reversible | N(2)-acetyl-L-ornithine + H2O <-> Acetate + Ornithine | cytosol | 3.5.1.14, 3.5.1.16 | 649764.3.1721_8.peg | -
OCBT: ornithine carbamoyltransferase | Carbamoyl phosphate + Ornithine <-> L-citrulline + H+ + phosphate | cytosol | 2.1.3.3 | 649764.3.1091_21.peg or 649764.3.1249_21.peg or 649764.3.1794_21.peg or 649764.3.29_21.peg | -
ORNDC: Ornithine Decarboxylase | H+ + Ornithine -> CO2 + Putrescine | cytosol | 4.1.1.17 | g.2778.peg.1066 or g.2778.peg.107 | -
AGPR: N-acetyl-g-glutamyl-phosphate reductase | 2-acetamido-5-oxopentanoate + NADP+ + phosphate <-> N-acetyl-L-gamma-glutamyl phosphate(3-) + H+ + NADPH | cytosol | 1.2.1.38 | 649764.3.1720_5.peg | -
G5SADs: L-Glutamate 5-Semialdehyde Dehydratase (Spontaneous) | L-Glutamate 5-semialdehyde -> 1-Pyrroline-5-carboxylate + H2O + H+ | cytosol | - | - | -

Genes: 649764.3.1719_19_1.peg, 649764.3.1721_8.peg, 649764.3.1720_5.peg, 649764.3.1091_21.peg, 649764.3.1249_21.peg, 649764.3.1794_21.peg, 649764.3.29_21.peg, g.2778.peg.1066, g.2778.peg.107